MapMan bin: Solute transport > carrier-mediated transport > choline transporter (CHER/CTL1)
Species: Solanum lycopersicum
Database: MapMan bin assignment (PLAZA 5.0)
Identifier: 24.2.25
Parent bin: Solute transport > carrier-mediated transport

Genes assigned to this bin (1):
- LOC101253105 (choline transporter protein 1)
